# DNA replication - Porphyromonas sp. oral taxon 275
KEGG pathway porp03030
Organism: Porphyromonas sp. oral taxon 275 (Prokaryotes > Bacteria > Bacteroidota > Porphyromonas)
Derived from the reference map by orthology, which does not show that the pathway is active here.
Class: Genetic Information Processing > Replication and repair

A complex network of interacting proteins and enzymes is required for DNA replication. Generally, DNA replication follows a multistep enzymatic pathway. At the DNA replication fork, a DNA helicase (DnaB or MCM complex) precedes the DNA synthetic machinery and unwinds the duplex parental DNA in cooperation with the SSB or RPA. On the leading strand, replication occurs continuously in a 5 to 3 direction, whereas on the lagging strand, DNA replication occurs discontinuously by synthesis and joining of short Okazaki fragments. In prokaryotes, the leading strand replication apparatus consists of a DNA polymerase (pol III core), a sliding clamp (beta), and a clamp loader (gamma delta complex). The DNA primase (DnaG) is needed to form RNA primers. Normally, during replication of the lagging-strand DNA template, an RNA primer is removed either by an RNase H or by the 5 to 3 exonuclease activity of DNA pol I, and the DNA ligase joins the Okazaki fragments. In eukaryotes, three DNA polymerases (alpha, delta, and epsilon) have been identified. DNA primase forms a permanent complex with DNA polymerase alpha. PCNA and RFC function as a clamp and a clamp loader. FEN 1 and RNase H1 remove the RNA from the Okazaki fragments and DNA ligase I joins the DNA.

## Genes
J4862_03975: 3'-5' exonuclease [K02342; EC 2.7.7.7]
dnaE (J4862_06670): DNA polymerase III subunit alpha [K02337; EC 2.7.7.7]
J4862_01650: DNA polymerase III subunit gamma/tau [K02343; EC 2.7.7.7]
dnaB (J4862_04200): replicative DNA helicase [K02314; EC 5.6.2.3]
dnaG (J4862_03770): DNA primase [K02316; EC 2.7.7.101]
J4862_00185: ribonuclease H family protein [K03469; EC 3.1.26.4]
J4862_04585: ribonuclease HII [K03470; EC 3.1.26.4]
polA (J4862_00840): DNA polymerase I [K02335; EC 2.7.7.7]
ligA (J4862_03930): NAD-dependent DNA ligase LigA [K01972; EC 6.5.1.2]
